A KEGG organism pathway
Organism: Anopheles funestus (African malaria mosquito) (Eukaryotes > Animals > Insects > Diptera)
Projected from a reference pathway through KEGG orthologs, so not all of it need apply to this organism.

Reaction sequence 1
1) sn-Glycerol 3-phosphate => 1-Acyl-sn-glycerol 3-phosphate. sn-Glycerol 3-phosphate + Acyl-CoA <=> 1-Acyl-sn-glycerol 3-phosphate + CoA (R00851, EC 2.3.1.15). Catalysed by glycerol-3-phosphate O-acyltransferase 1/2: mino (125764882); glycerol-3-phosphate O-acyltransferase 3/4: Gpat4 (125764441).
2) 1-Acyl-sn-glycerol 3-phosphate => Phosphatidate. Phosphatidate + CoA <=> 1-Acyl-sn-glycerol 3-phosphate + Acyl-CoA (R02241, EC 2.3.1.51). Catalysed by lysophosphatidate acyltransferase: 125763518, 125763555, Agpat1 (125766426); lysophosphatidic acid acyltransferase / lysophosphatidylinositol acyltransferase: 125768553.
3) Phosphatidate => 1,2-Diacyl-sn-glycerol. Phosphatidate + H2O <=> 1,2-Diacyl-sn-glycerol + Orthophosphate (R02239, EC 3.1.3.4). Catalysed by phospholipid phosphatase: 125762319, 125767853; phosphatidate phosphatase LPIN: Lpin (125769932); diacylglycerol diphosphate phosphatase / phosphatidate phosphatase: 125760921.
4) 1,2-Diacyl-sn-glycerol => Triacylglycerol. Triacylglycerol + CoA <=> 1,2-Diacyl-sn-glycerol + Acyl-CoA (R02251, EC 2.3.1.20). Catalysed by diacylglycerol O-acyltransferase 1: mdy (125763466).

Reaction sequence 2
1) Triacylglycerol => 1,2-Diacyl-sn-glycerol. Triacylglycerol + H2O <=> 1,2-Diacyl-sn-glycerol + Fatty acid (R02250, EC 3.1.1.3). Catalysed by pancreatic triacylglycerol lipase: 125768235; gastric triacylglycerol lipase: 125764730.
2) 1,2-Diacyl-sn-glycerol => 1-Acylglycerol. 1,2-Diacyl-sn-glycerol + H2O <=> 1-Acylglycerol + Fatty acid (R02687, EC 3.1.1.3). Catalysed by pancreatic triacylglycerol lipase: 125768235; gastric triacylglycerol lipase: 125764730.
3) 1-Acylglycerol => Glycerol. 1-Acylglycerol + H2O <=> Glycerol + Fatty acid (R01351, EC 3.1.1.23). Catalysed by abhydrolase domain-containing protein 16A: 125769214.

Further reactions
  Glycerol => sn-Glycerol 3-phosphate. ATP + Glycerol <=> ADP + sn-Glycerol 3-phosphate (R00847, EC 2.7.1.30). Catalysed by glycerol kinase: Gk2 (125765028), 125766005, Gk1 (125771155), mri (125771163).
  1-Acylglycerol => 1-Acyl-sn-glycerol 3-phosphate. ATP + 1-Acylglycerol <=> ADP + 1-Acyl-sn-glycerol 3-phosphate (R02757, EC 2.7.1.94). Catalysed by acylglycerol kinase: Mulk (125768016).
  1-Acylglycerol => 1,2-Diacyl-sn-glycerol. Acyl-CoA + 1-Acylglycerol <=> CoA + 1,2-Diacyl-sn-glycerol (R03755, EC 2.3.1.22). Catalysed by 2-acylglycerol O-acyltransferase 2: 125769293; DGAT1/2-independent enzyme synthesizing storage lipids: 125761445, 125761447.
  1,2-Diacyl-sn-glycerol => Phosphatidate. ATP + 1,2-Diacyl-sn-glycerol <=> ADP + Phosphatidate (R02240, EC 2.7.1.107). Catalysed by diacylglycerol kinase (ATP): rdgA (125760558), 125763820, 125764273, Dgk (125771134), Dgkepsilon (125771152).
  1-Acylglycerol => 1,2-Diacyl-sn-glycerol. 2,3-Dehydroacyl-CoA + 1-Acylglycerol <=> CoA + 1,2-Diacyl-sn-glycerol (R03756, EC 2.3.1.22). Catalysed by 2-acylglycerol O-acyltransferase 2: 125769293; DGAT1/2-independent enzyme synthesizing storage lipids: 125761445, 125761447.
  Glycerol <=> D-Glyceraldehyde. Glycerol + NAD+ <=> D-Glyceraldehyde + NADH + H+ (R01036, EC 1.1.1.21). Catalysed by aldehyde reductase: 125761881, 125767348, 125767350, 125767353, 125767354, 125767355, 125767356.
  D-Glyceraldehyde <=> D-Glycerate. D-Glyceraldehyde + NAD+ + H2O <=> D-Glycerate + NADH + H+ (R01752, EC 1.2.1.3). Catalysed by aldehyde dehydrogenase (NAD+): 125761710, Aldh (125762067), 125766128; aldehyde dehydrogenase family 7 member A1: Aldh7A1 (125772824).
  D-Glycerate => 2-Phospho-D-glycerate. D-Glycerate + ATP <=> 2-Phospho-D-glycerate + ADP (R08572, EC 2.7.1.165). Catalysed by glycerate 2-kinase: 125766242.
  Glycerol <=> D-Glyceraldehyde. Glycerol + NADP+ <=> D-Glyceraldehyde + NADPH + H+ (R01041, EC 1.1.1.2, 1.1.1.21). Catalysed by alcohol dehydrogenase (NADP+): 125775103; aldehyde reductase: 125761881, 125767348, 125767350, 125767353, 125767354, 125767355, 125767356.

This pathway is Glycerolipid metabolism - Anopheles funestus (African malaria mosquito).
KEGG pathway afun00561
Class: Metabolism > Lipid metabolism

Modules complete in this genome
  Acylglycerol degradation (M00098)
  Triacylglycerol biosynthesis (M00089)
